Organism: Davidia involucrata
Source: MapMan bin assignment (PLAZA 5.0)

Subunit alpha (2):
Dinv42603, Dinv44868

Subunit beta (1):
Dinv09299

Accessory subunit (2):
Dinv08168, Dinv40183

MapMan bin: Vesicle trafficking > post-Golgi trafficking > vesicle tethering > RAB-GTPase membrane association > RAB-GTPase geranylgeranyltransferase (RGT) complex
Identifier: 22.3.4.4.1
Parent bin: Vesicle trafficking > post-Golgi trafficking > vesicle tethering > RAB-GTPase membrane association
Child terms with annotated genes: Vesicle trafficking > post-Golgi trafficking > vesicle tethering > RAB-GTPase membrane association > RAB-GTPase geranylgeranyltransferase (RGT) complex > subunit alpha (2); Vesicle trafficking > post-Golgi trafficking > vesicle tethering > RAB-GTPase membrane association > RAB-GTPase geranylgeranyltransferase (RGT) complex > subunit beta (1); Vesicle trafficking > post-Golgi trafficking > vesicle tethering > RAB-GTPase membrane association > RAB-GTPase geranylgeranyltransferase (RGT) complex > accessory subunit (2)
